MapMan bin: DNA damage response > base excision repair (BER) > DNA phosphatase (ZDP)
Species: Lonicera japonica
Database: MapMan bin assignment (PLAZA 5.0)
Identifier: 14.5.6
Parent bin: DNA damage response > base excision repair (BER)

Genes assigned to this bin (1):
- Lj1C829T6
